A KEGG organism pathway
Organism: Xylocopilactobacillus apis (Prokaryotes > Bacteria > Bacilli > Xylocopilactobacillus)
Genes are placed on KEGG's reference pathway by orthology. The organism may not use every step.

## Reactions
* di-trans,poly-cis-Undecaprenyl diphosphate => di-trans,poly-cis-Undecaprenyl phosphate. di-trans,poly-cis-Undecaprenyl diphosphate + H2O <=> di-trans,poly-cis-Undecaprenyl phosphate + Orthophosphate (R05627, EC 3.6.1.27). Catalysed by undecaprenyl-diphosphatase: uppP (KIMC2_13190).
* D-Alanine + (DAG)1 (Glc)2 (GlcNAc)1 (Gro)2 (*)1 (P)2 => (Ala)1 (DAG)1 (Glc)2 (GlcNAc)1 (Gro)2 (*)1 (P)2. ATP + D-Alanine + G13185 <=> AMP + Diphosphate + G13186 (R12812, EC 6.1.1.13). Catalysed by D-alanine--poly(phosphoribitol) ligase subunit 1: dltA (KIMC2_06140); membrane protein involved in D-alanine export: dltB (KIMC2_06130); D-alanine transfer protein: dltD (KIMC2_06110); D-alanine--poly(phosphoribitol) ligase subunit 2: dltC (KIMC2_06120).
* D-Alanine + (DAG)1 (Gal)2 (Glc)1 (Gro)2 (*)1 (P)2 => (Ala)1 (DAG)1 (Gal)2 (Glc)1 (Gro)2 (*)1 (P)2. ATP + D-Alanine + G13192 <=> AMP + Diphosphate + G13193 (R12904, EC 6.1.1.13). Catalysed by D-alanine--poly(phosphoribitol) ligase subunit 1: dltA; membrane protein involved in D-alanine export: dltB; D-alanine transfer protein: dltD; D-alanine--poly(phosphoribitol) ligase subunit 2: dltC.
* UDP-N-acetyl-D-glucosamine + di-trans,poly-cis-Undecaprenyl phosphate => N-Acetyl-alpha-D-glucosaminyl-diphospho-ditrans,octacis-undecaprenol. UDP-N-acetyl-D-glucosamine + di-trans,poly-cis-Undecaprenyl phosphate <=> N-Acetyl-alpha-D-glucosaminyl-diphospho-ditrans,octacis-undecaprenol + UMP (R12859, EC 2.7.8.33). Catalysed by UDP-GlcNAc:undecaprenyl-phosphate/decaprenyl-phosphate GlcNAc-1-phosphate transferase: KIMC2_03590.
* N-Acetyl-alpha-D-glucosaminyl-diphospho-ditrans,octacis-undecaprenol + UDP-N-acetyl-D-mannosamine => N-Acetyl-beta-D-mannosaminyl-(1->4)-N-acetyl-alpha-D-glucosaminyl-diphospho-ditrans,octacis-undecaprenol. UDP-N-acetyl-D-mannosamine + N-Acetyl-alpha-D-glucosaminyl-diphospho-ditrans,octacis-undecaprenol <=> N-Acetyl-beta-D-mannosaminyl-(1->4)-N-acetyl-alpha-D-glucosaminyl-diphospho-ditrans,octacis-undecaprenol + UDP (R06129, EC 2.4.1.187). Catalysed by N-acetylglucosaminyldiphosphoundecaprenol N-acetyl-beta-D-mannosaminyltransferase: tagA (KIMC2_17390).
* PolyGroP-WTA + UDP-D-glucose => alpha-Glycosylated WTA. n UDP-D-glucose + PolyGroP-WTA <=> n UDP + alpha-Glycosylated WTA (R12862, EC 2.4.1.52). Catalysed by poly(glycerol-phosphate) alpha-glucosyltransferase: tagE3 (KIMC2_02510).
* D-Alanine + alpha-Glycosylated WTA => (Ala)1 (Glc)1 (GlcNAc)1 (Gro)2 (ManNAc)1 (*)1 (P)2 (PP-Und)1. ATP + D-Alanine + alpha-Glycosylated WTA <=> AMP + Diphosphate + G13180 (R12863, EC 6.1.1.13). Catalysed by D-alanine--poly(phosphoribitol) ligase subunit 1: dltA; membrane protein involved in D-alanine export: dltB; D-alanine transfer protein: dltD; D-alanine--poly(phosphoribitol) ligase subunit 2: dltC.
* D-Alanine + beta-Glycosylated WTA => (Ala)1 (Glc)1 (GlcNAc)1 (Gro)1 (ManNAc)1 (Rib-ol)2 (*)1 (P)3 (PP-Und)1. ATP + D-Alanine + beta-Glycosylated WTA <=> AMP + Diphosphate + G13171 (R12867, EC 6.1.1.13). Catalysed by D-alanine--poly(phosphoribitol) ligase subunit 1: dltA; membrane protein involved in D-alanine export: dltB; D-alanine transfer protein: dltD; D-alanine--poly(phosphoribitol) ligase subunit 2: dltC.
* D-Alanine + alpha-O-GlcNAcylated WTA => (Ala)1 (GlcNAc)2 (Gro)2 (ManNAc)1 (Rib-ol)1 (*)1 (P)3 (PP-Und)1. ATP + D-Alanine + alpha-O-GlcNAcylated WTA <=> AMP + Diphosphate + G13175 (R12871, EC 6.1.1.13). Catalysed by D-alanine--poly(phosphoribitol) ligase subunit 1: dltA; membrane protein involved in D-alanine export: dltB; D-alanine transfer protein: dltD; D-alanine--poly(phosphoribitol) ligase subunit 2: dltC.
* D-Alanine + beta-O-GlcNAcylated WTA => (Ala)1 (GlcNAc)2 (Gro)2 (ManNAc)1 (Rib-ol)1 (*)1 (P)3 (PP-Und)1. ATP + D-Alanine + beta-O-GlcNAcylated WTA <=> AMP + Diphosphate + G13177 (R12873, EC 6.1.1.13). Catalysed by D-alanine--poly(phosphoribitol) ligase subunit 1: dltA; membrane protein involved in D-alanine export: dltB; D-alanine transfer protein: dltD; D-alanine--poly(phosphoribitol) ligase subunit 2: dltC.
* D-Alanine + (GlcNAc)2 (Gro)2 (ManNAc)1 (Rib-ol)1 (*)1 (P)3 (PP-Und)1 => (Ala)1 (GlcNAc)2 (Gro)2 (ManNAc)1 (Rib-ol)1 (*)1 (P)3 (PP-Und)1. ATP + D-Alanine + G13178 <=> AMP + Diphosphate + G13179 (R12875, EC 6.1.1.13). Catalysed by D-alanine--poly(phosphoribitol) ligase subunit 1: dltA; membrane protein involved in D-alanine export: dltB; D-alanine transfer protein: dltD; D-alanine--poly(phosphoribitol) ligase subunit 2: dltC.
* Phosphatidylglycerol + Glc2-DAG => GroP-Glc2DAG. Phosphatidylglycerol + Glc2-DAG <=> 1,2-Diacyl-sn-glycerol + GroP-Glc2DAG (R12900, EC 2.7.8.20). Catalysed by lipoteichoic acid synthase: KIMC2_10140, KIMC2_18440.
* Phosphatidylglycerol + GroP-Glc2DAG => Polyglycerolphosphate lipoteichoic acid. n Phosphatidylglycerol + GroP-Glc2DAG <=> n 1,2-Diacyl-sn-glycerol + Polyglycerolphosphate lipoteichoic acid (R12901). Catalysed by lipoteichoic acid synthase: KIMC2_10140, KIMC2_18440.
* UDP-D-glucose + 1,2-Diacyl-sn-glycerol => alpha-Glc-DAG. UDP-D-glucose + 1,2-Diacyl-sn-glycerol <=> UDP + alpha-Glc-DAG (R12902, EC 2.4.1.337). Catalysed by 1,2-diacylglycerol 3-alpha-glucosyltransferase: KIMC2_18460.
* UDP-D-galactose + alpha-Glc-DAG => GalGlc-DAG. UDP-D-galactose + alpha-Glc-DAG <=> UDP + GalGlc-DAG (R12903, EC 2.4.1.-). Catalysed by 1,2-diacylglycerol-3-alpha-glucose alpha-1,2-galactosyltransferase: KIMC2_12710.
* Phosphatidylglycerol + GroP-Gal-Glc-DAG => Polyglycerolphosphate lipoteichoic acid. n Phosphatidylglycerol + GroP-Gal-Glc-DAG <=> n 1,2-Diacyl-sn-glycerol + Polyglycerolphosphate lipoteichoic acid (R12813). Catalysed by lipoteichoic acid synthase: KIMC2_10140, KIMC2_18440.

## Other genes on the map
* KIMC2_05350: transcriptional regulator [K01005; EC 2.7.8.-]

Name of this pathway: Teichoic acid biosynthesis - Xylocopilactobacillus apis
KEGG pathway xak00552
Class: Metabolism > Glycan biosynthesis and metabolism

Teichoic acids (TAs) are a class of cell surface glycopolymers found in the cell wall of Gram-positive bacteria. They are anionic polymers consisting of glycerol phosphate (GroP) or ribitol phosphate (RboP) repeat units linked by phosphodiester bonds. There are two types of teichoic acids: wall teichoic acid (WTA), which is attached to peptidoglycan by a disaccharide linkage unit, and lipoteichoic acid (LTA), which is attached to the plasma membrane by the Glc-DAG anchor. The repat units of both WTA and LTA may further be modified by glycosyl residues and/or D-alanine esters, generating structural variations.
